(S)-allantoin degradation in Salmo salar

Class: Nitrogen metabolism. Proteins placed by automatic annotation (unreviewed entries).

Sub-pathway: allantoate from (S)-allantoin
Step 1 of 1: allantoinase (EC 3.5.2.5). Genes: zgc:103559 (A0A1S3KKT1)
  (S)-allantoin + H2O = allantoate + H(+) [RHEA:17029]
